One subsystem of AGORA2 Enterobacter cloacae ERR2221157, a genome-scale metabolic model of Enterobacter cloacae ERR2221157, version 2.01: 12 reactions and 5 genes.

- ATP + Cobinamide + H+ ⇌ Adenosyl cobinamide + triphosphate(5-) in the cytosol. Cobinamide adenyltransferase (EC 2.5.1.17), encoded by ERR2221157.contigs.RAST.CDS.4179.
- Adenosyl cobinamide + GTP → Adenosyl cobinamide phosphate + GDP + H+ in the cytosol. Adenosyl cobinamide kinase (GTP) (EC 2.7.1.156), no gene assigned.
- Adenosyl cobinamide phosphate + GTP + H+ → Adenosine-GDP-cobinamide + Diphosphate in the cytosol. Adenosyl cobinamide phosphate guanyltransferase (EC 2.7.1.156), no gene assigned.
- Adenosine-GDP-cobinamide + N1-(alpha-D-ribosyl)-5,6-dimethylbenzimidazole → Adenosylcobalamin + GMP + H+ in the cytosol. Adenosylcobalamin 5-phosphate synthase (EC 3.1.3.73), no gene assigned.
- 2 S-Adenosyl-L-methionine + Coproporphyrinogen III → 2 CO2 + 2 5-Deoxyadenosine + 2 L-methionine + Protoporphyrinogen IX in the cytosol. Oxygen Independent coproporphyrinogen-III oxidase (EC 1.3.99.22), encoded by ERR2221157.contigs.RAST.CDS.236.
- 3 Fumarate + Protoporphyrinogen IX → Protoporphyrin + 3 Succinate in the cytosol. protoporphyrinogen oxidase (anaerobic) (EC 1.3.3.4), encoded by ERR2221157.contigs.RAST.CDS.107.
- ATP + Cob(I)yrinate a,c diamide + H+ → Adenosyl cobyrinate diamide + triphosphate(5-) in the cytosol. cob(I)yrinic acid a,c-diamide adenosyltransferase (EC 2.5.1.17), encoded by ERR2221157.contigs.RAST.CDS.4179.
- N1-(5-Phospho-alpha-D-ribosyl)-5,6-dimethylbenzimidazole + H2O → phosphate + N1-(alpha-D-ribosyl)-5,6-dimethylbenzimidazole in the cytosol. alpha-ribazole 5-phosphate phosphatase (EC 3.1.3.-), no gene assigned.
- S-Adenosyl-L-methionine + Uroporphyrinogen III ⇌ S-Adenosyl-L-homocysteine + H+ + Precorrin 1 in the cytosol. S adenosyl L methionine uroporphyrinogen III C methyltransferase, encoded by ERR2221157.contigs.RAST.CDS.3064 or ERR2221157.contigs.RAST.CDS.663.
- S-Adenosyl-L-methionine + Precorrin 1 ⇌ S-Adenosyl-L-homocysteine + dihydrosirohydrochlorin in the cytosol. S adenosyl L methionine precorrin 1 C methyltransferase, encoded by ERR2221157.contigs.RAST.CDS.3064 or ERR2221157.contigs.RAST.CDS.663.
- dihydrosirohydrochlorin + NAD+ → H+ + NADH + sirohydrochlorin in the cytosol. sirohydrochlorin dehydrogenase (NAD) (EC 1.3.1.76, 2.1.1.107), no gene assigned.
- Fe2+ + sirohydrochlorin → 3 H+ + Siroheme in the cytosol. sirohydrochlorin ferrochelatase (EC 2.1.1.107, 1.3.1.76, 4.99.1.4), encoded by ERR2221157.contigs.RAST.CDS.3064 or ERR2221157.contigs.RAST.CDS.663.

Genes: ERR2221157.contigs.RAST.CDS.4179, ERR2221157.contigs.RAST.CDS.236, ERR2221157.contigs.RAST.CDS.3064, ERR2221157.contigs.RAST.CDS.663, ERR2221157.contigs.RAST.CDS.107

Subsystem: Vitamin B12 metabolism